Organism: Nanchangia anserum C64, genome GCF_015240065.1 (Actinomycetota); 1 of 9 orthologous groups of one pathway present.

- UbiH, 2-polyprenyl-6-methoxyphenol hydroxylase (COG0654; EC 1.14.13.240): H8R18_RS06670 (WP_191071282.1, 626 aa)
Not found in this genome: UbiC (COG3161), UbiA (COG0382), UbiD (COG0043), UbiX (COG0163), AarF (COG0661), UbiG (COG2227), COQ7 (COG2941), COQ4 (COG5031)

Pathway or system: Ubiquinone biosynthesis.
